5-phospho-alpha-D-ribose 1-diphosphate biosynthesis in Rheinheimera mesophila

Class: Metabolic intermediate biosynthesis. Proteins placed by automatic annotation (unreviewed entries).

Sub-pathway: 5-phospho-alpha-D-ribose 1-diphosphate from D-ribose 5-phosphate (route I)
Step 1 of 1: ribose-phosphate diphosphokinase (EC 2.7.6.1). Genes: prs (EIK76_08605, A0A3P3QIE6)
  D-ribose 5-phosphate + ATP = 5-phospho-alpha-D-ribose 1-diphosphate + AMP + H(+) [RHEA:15609]

Not placed at a step:
Member: phosphopentomutase (EC 5.4.2.7). Genes: deoB (EIK76_08495, A0A3P3QIH7)
  2-deoxy-alpha-D-ribose 1-phosphate = 2-deoxy-D-ribose 5-phosphate [RHEA:27658]
  alpha-D-ribose 1-phosphate = D-ribose 5-phosphate [RHEA:18793]
